MapMan bin: Cell cycle organisation > organellar DNA replication > DNA recombination > recombination mediator (RAD52)
Species: Utricularia gibba
Database: MapMan bin assignment (PLAZA 5.0)
Identifier: 13.5.7.2
Parent bin: Cell cycle organisation > organellar DNA replication > DNA recombination

Genes assigned to this bin (3):
- unitig_26.g9853
- unitig_37.g13071
- unitig_749.g13863
